Metabolism of steroids

Organism: Rattus norvegicus
Source: Reactome R-RNO-8957322; GO: steroid metabolic process (GO:0008202)

Inferred computationally, by protein orthology, from the curated human pathway; names of forms and residue numbers follow that pathway's proteins.

PMID: 12543708, 1390320, 15583024, 18974038, 15951480

Part of: Metabolism of lipids
Child pathways:
- Vitamin D (calciferol) metabolism
- Bile acid and bile salt metabolism
- Metabolism of steroid hormones
- Cholesterol biosynthesis
- Regulation of cholesterol biosynthesis by SREBP (SREBF)

Genes (sub-pathways included) (132): A0A8I6A0G3, A0A8I6AB58, A0A8I6APA0, Abcb11, Abcc3, Acat2, Acot8, Acox2, Akr1b1, Akr1b10, Akr1b7, Akr1c1, Akr1c12, Akr1c12l1, Akr1c13, Akr1c14, Akr1c19, Akr1c2, Akr1c3, Akr1c3l1, Akr1d1, Alb, Amacr, Arv1, Baat, Cga, Ch25h, Cubn, Cyp11a1, Cyp11b1, Cyp11b2, Cyp11b3, Cyp17a1, Cyp19a1, Cyp21a1, Cyp24a1, Cyp27a1, Cyp27b1, Cyp39a1, Cyp46a1, Cyp51, Cyp7a1, Cyp7b1, Cyp8b1, D3ZVY0, Dhcr24, Dhcr7, Ebp, Fabp6, Fdft1, Fdps, Fdx1, Fdx2, Fdxr, Gc, Ggps1, Hmgcr, Hmgcs1, Hsd11b1, Hsd11b2, Hsd17b1, Hsd17b11, Hsd17b12, Hsd17b14, Hsd17b2, Hsd17b3, Hsd17b4, Hsd17b7, Hsd3b1, Hsd3b2, Hsd3b3, Hsd3b5, Hsd3b5-ps1, Hsd3b7, Idi1, Kpnb1, Lbr, Ldlrap1, Lgmn, Lhb, Lrp2, Lss, Mbtps1, Msmo1, Mvd, Mvk, Ncoa2, Nr1h4, Nsdhl, Osbp, Osbpl1a, Osbpl3, Osbpl6, Osbpl7, Osbpl9, Pias4, Plpp6, Pmvk, Pomc, Q5BK21, Q5BK47, Q5U2T5, Ran, Rxra, Sc5d, Scap, Scp2, Serpina6, Slc10a1, Slc10a2, Slc27a2, Slc27a5, Slc51a, Slc51b, Slco1a4, Slco1b2, Sqle, Srd5a1, Srd5a2, Srd5a3, Srebf1, Srebf2, Star, Stard4, Stard5, Stard6, Sts, Sumo3, Tspo, Tspoap1, Ube2i, Vdr